MapMan bin: Lipid metabolism > sphingolipid biosynthesis > serine C-palmitoyltransferase complex > catalytic subunit LCB1
Species: Brassica oleracea
Database: MapMan bin assignment (PLAZA 5.0)
Identifier: 5.4.1.1
Parent bin: Lipid metabolism > sphingolipid biosynthesis > serine C-palmitoyltransferase complex

Genes assigned to this bin (2):
- BolC1t00248H
- BolC7t46596H
